Clusters of the STRING functional association network
Organism: Cajanus cajan
Each line gives the genes, then the name.

KK1_046578, KK1_046396, KK1_041993, KK1_041229, KK1_039516, KK1_038518, KK1_034607, KK1_033094, KK1_032104, KK1_030546, KK1_027968, KK1_002744, KK1_004384, KK1_022869, KK1_015987, KK1_017441, KK1_017574, KK1_017671, KK1_012436, KK1_012574, KK1_013187, KK1_013488, KK1_013647, KK1_023856, KK1_024091, KK1_022160, KK1_010196, KK1_010443, KK1_010697, KK1_010907, KK1_011102, KK1_011279, KK1_006654, KK1_006900, KK1_007374, KK1_019880, KK1_039284 -> Cytosolic large ribosomal subunit, and Ribosomal protein S21e
KK1_039455, KK1_035673, KK1_032854, KK1_003311, KK1_014410, KK1_022778, KK1_019327, KK1_013285, KK1_008570, KK1_009056 -> CID8-like protein, RNA recognition motif 1, and Polyadenylate-binding protein-interacting protein 5/6/7, CUE domain
KK1_039455, KK1_035673, KK1_032854, KK1_014410, KK1_008570 -> Polyadenylate-binding protein-interacting protein 5/6/7, CUE domain, and CID8-like protein, RNA recognition motif 2
KK1_046578, KK1_046396, KK1_041993, KK1_039516, KK1_038518, KK1_034607, KK1_033094, KK1_030546, KK1_027968, KK1_002744, KK1_004384, KK1_022869, KK1_015987, KK1_017441, KK1_017574, KK1_017671, KK1_012436, KK1_012574, KK1_013187, KK1_013488, KK1_013647, KK1_023856, KK1_024091, KK1_010196, KK1_010443, KK1_010697, KK1_010907, KK1_011102, KK1_011279, KK1_006654, KK1_019880, KK1_039284 -> Cytosolic ribosome
KK1_046578, KK1_046396, KK1_027968, KK1_002744, KK1_022869, KK1_017441, KK1_017574, KK1_017671, KK1_012436, KK1_012574, KK1_013187, KK1_013488, KK1_023856, KK1_024091, KK1_010196, KK1_010443, KK1_010697, KK1_010907, KK1_011279, KK1_019880 -> Cytosolic large ribosomal subunit
KK1_046578, KK1_046396, KK1_027968, KK1_017574, KK1_017671, KK1_012574, KK1_013488, KK1_023856, KK1_024091, KK1_010196, KK1_010443, KK1_010697, KK1_010907, KK1_011279, KK1_019880 -> Cytosolic large ribosomal subunit
KK1_047693, KK1_047446, KK1_046915, KK1_045652, KK1_044877, KK1_043963, KK1_043676, KK1_043231, KK1_042928, KK1_042513, KK1_042433, KK1_041144, KK1_040942, KK1_040941, KK1_040634, KK1_040637, KK1_040196, KK1_039530, KK1_039288, KK1_038608, KK1_037274, KK1_036822, KK1_036709, KK1_036642, KK1_035564, KK1_035329, KK1_031691, KK1_030335, KK1_030091, KK1_027842, KK1_027100, KK1_027083, KK1_025509, KK1_000607, KK1_001859, KK1_001982, KK1_015699, KK1_016566, KK1_016575, KK1_016610, KK1_018631, KK1_012430, KK1_012731, KK1_012745, KK1_012742, KK1_022567, KK1_009238, KK1_009750, KK1_010864, KK1_010858, KK1_010856, KK1_005602, KK1_006212, KK1_006234, KK1_007495, KK1_049621 -> Leucine-rich repeat, typical subtype, and Virus X resistance protein-like, coiled-coil domain
KK1_047693, KK1_047446, KK1_046915, KK1_044877, KK1_043963, KK1_043676, KK1_042928, KK1_042513, KK1_042433, KK1_041144, KK1_040942, KK1_040941, KK1_040637, KK1_040196, KK1_039530, KK1_039288, KK1_038608, KK1_037274, KK1_036822, KK1_036709, KK1_036642, KK1_035564, KK1_035329, KK1_031691, KK1_030335, KK1_030091, KK1_027842, KK1_027100, KK1_025509, KK1_000607, KK1_001859, KK1_001982, KK1_015699, KK1_016575, KK1_016610, KK1_018631, KK1_012430, KK1_012731, KK1_012742, KK1_022567, KK1_009238, KK1_010864, KK1_010858, KK1_010856, KK1_005602, KK1_006212, KK1_006234, KK1_007495, KK1_049621 -> Leucine-rich repeat, typical subtype, and Virus X resistance protein-like, coiled-coil domain
KK1_047693, KK1_047446, KK1_046915, KK1_044877, KK1_043963, KK1_043676, KK1_042513, KK1_042433, KK1_041144, KK1_040942, KK1_040941, KK1_039530, KK1_038608, KK1_037274, KK1_036822, KK1_036709, KK1_036642, KK1_035564, KK1_035329, KK1_030335, KK1_030091, KK1_027842, KK1_027100, KK1_025509, KK1_001859, KK1_001982, KK1_015699, KK1_016610, KK1_018631, KK1_012430, KK1_012731, KK1_012742, KK1_022567, KK1_009238, KK1_010856, KK1_006212, KK1_006234, KK1_007495, KK1_049621 -> Leucine-rich repeat, typical subtype, and Response to symbiotic fungus
KK1_043963, KK1_043676, KK1_041144, KK1_040942, KK1_040941, KK1_036709, KK1_035564, KK1_035329, KK1_027100, KK1_025509, KK1_001859, KK1_016610, KK1_018631, KK1_012742, KK1_022567, KK1_009238, KK1_010856, KK1_006234, KK1_007495, KK1_049621 -> Leucine-rich repeat, typical subtype, and Response to symbiotic fungus
KK1_043676, KK1_041144, KK1_040942, KK1_025509, KK1_001859, KK1_018631, KK1_022567, KK1_009238, KK1_006234, KK1_007495, KK1_049621 -> Mixed, incl. mRNA cis splicing, via spliceosome, and Response to symbiotic fungus
KK1_043676, KK1_041144, KK1_025509, KK1_009238, KK1_006234 -> mRNA cis splicing, via spliceosome, and Leucine-rich repeat, typical subtype
KK1_036709, KK1_035564, KK1_027100, KK1_016610, KK1_012742, KK1_010856 -> Virus X resistance protein-like, coiled-coil domain, and Leucine-rich repeat, typical subtype
KK1_046578, KK1_027968, KK1_017574, KK1_017671, KK1_013488, KK1_024091, KK1_010196, KK1_010443, KK1_010907, KK1_011279 -> Mixed, incl. KOW, and Ribosomal protein S30
KK1_047693, KK1_047446, KK1_046915, KK1_044877, KK1_042513, KK1_042433, KK1_039530, KK1_038608, KK1_037274, KK1_036822, KK1_036642, KK1_030335, KK1_030091, KK1_027842, KK1_001982, KK1_015699, KK1_012430, KK1_012731, KK1_006212 -> Mixed, incl. Receptor-like protein 23-like, and Leucine-rich repeats, typical (most populated) subfamily
KK1_047693, KK1_047446, KK1_046915, KK1_044877, KK1_042513, KK1_042433, KK1_039530, KK1_038608, KK1_036642, KK1_030335, KK1_015699, KK1_012430, KK1_012731, KK1_006212 -> Mixed, incl. Receptor-like protein 23-like, and AAA domain
KK1_047693, KK1_046915, KK1_044877, KK1_038608, KK1_030335, KK1_015699, KK1_012731, KK1_006212 -> Mixed, incl. Receptor-like protein 23-like, and Leucine rich repeat 4
KK1_013488, KK1_024091, KK1_010443, KK1_010907, KK1_011279 -> Mixed, incl. Ribosomal protein S30, and Ribosomal protein L35A
KK1_037274, KK1_036822, KK1_030091, KK1_027842, KK1_001982 -> Mixed, incl. Receptor-like protein 23-like, and Leucine-rich repeats, typical (most populated) subfamily
KK1_042928, KK1_040196, KK1_016575, KK1_010858, KK1_005602 -> Mixed, incl. Leucine-rich repeats, typical (most populated) subfamily, and Leucine Rich repeat
KK1_043231, KK1_040634, KK1_027083, KK1_016566, KK1_012745, KK1_009750 -> Mixed, incl. Detection of hormone stimulus, and Leucine Rich repeat
KK1_048240, KK1_047445, KK1_037777, KK1_035627, KK1_030336, KK1_025027 -> Mixed, incl. Peptide receptor activity, and Response to symbiotic fungus
KK1_042437, KK1_008774, KK1_009433, KK1_010855, KK1_021188 -> Mixed, incl. Receptor-like protein 23-like, and Leucine-rich repeats, typical (most populated) subfamily
KK1_047017, KK1_028889, KK1_028890, KK1_028708, KK1_013843, KK1_014942 -> Mixed, incl. Receptor-like protein RLP12/44/30/35, and Leucine Rich repeat
KK1_035174, KK1_002898, KK1_016418, KK1_010286, KK1_008195 -> Mixed, incl. Powdery mildew resistance protein, RPW8 domain, and Receptor-like protein 23-like
KK1_042616, KK1_037589, KK1_013883, KK1_015205, KK1_013599 -> Mixed, incl. Leucine rich repeat 4, and Leucine Rich Repeat
KK1_047710, KK1_047068, KK1_045704, KK1_045195, KK1_042882, KK1_039803, KK1_039270, KK1_036012, KK1_033481, KK1_032811, KK1_030423, KK1_030007, KK1_029496, KK1_029161, KK1_028945, KK1_028463, KK1_027853, KK1_027845, KK1_027588, KK1_026202, KK1_025013, KK1_014235, KK1_022937, KK1_015882, KK1_016100, KK1_016590, KK1_019644, KK1_012580, KK1_013732, KK1_023839, KK1_008473, KK1_008637, KK1_009876, KK1_005809, KK1_006681, KK1_007744, KK1_008067, KK1_020596, KK1_050416, KK1_048753, KK1_049293 -> Mixed, incl. Leucine Rich Repeat, and Leucine Rich repeat
KK1_047710, KK1_045704, KK1_042882, KK1_039803, KK1_039270, KK1_036012, KK1_033481, KK1_032811, KK1_030423, KK1_030007, KK1_029496, KK1_029161, KK1_028463, KK1_027853, KK1_026202, KK1_025013, KK1_014235, KK1_022937, KK1_015882, KK1_016100, KK1_016590, KK1_019644, KK1_012580, KK1_013732, KK1_023839, KK1_008473, KK1_008637, KK1_009876, KK1_005809, KK1_006681, KK1_007744, KK1_008067, KK1_020596, KK1_050416, KK1_048753 -> Mixed, incl. Leucine Rich Repeat, and Leucine Rich repeat
KK1_047710, KK1_045704, KK1_039803, KK1_036012, KK1_033481, KK1_032811, KK1_030007, KK1_029496, KK1_029161, KK1_028463, KK1_025013, KK1_014235, KK1_016100, KK1_016590, KK1_019644, KK1_013732, KK1_023839, KK1_008473, KK1_008637, KK1_009876, KK1_005809, KK1_006681, KK1_007744, KK1_008067, KK1_050416, KK1_048753 -> Mixed, incl. Leucine Rich repeat, and Leucine Rich Repeat
KK1_047710, KK1_045704, KK1_036012, KK1_033481, KK1_032811, KK1_030007, KK1_029496, KK1_028463, KK1_016100, KK1_016590, KK1_019644, KK1_013732, KK1_023839, KK1_008637, KK1_009876, KK1_005809, KK1_006681, KK1_008067, KK1_050416 -> Mixed, incl. Leucine Rich repeat, and Leucine Rich Repeat
KK1_047710, KK1_045704, KK1_029496, KK1_028463, KK1_016100, KK1_016590, KK1_013732, KK1_023839, KK1_008637, KK1_009876, KK1_005809, KK1_006681, KK1_008067, KK1_050416 -> Mixed, incl. Leucine Rich repeat, and Longitudinal axis specification
KK1_028463, KK1_023839, KK1_008637, KK1_009876, KK1_005809 -> Leucine Rich repeat, and Early endosome membrane
KK1_045704, KK1_016100, KK1_016590, KK1_013732, KK1_006681 -> Mixed, incl. Longitudinal axis specification, and Structural constituent of cell wall
KK1_036012, KK1_033481, KK1_032811, KK1_030007, KK1_019644 -> Leucine Rich repeat, and Early endosome membrane
KK1_042882, KK1_030423, KK1_027853, KK1_022937, KK1_012580 -> Mixed, incl. Receptor-like protein RLP12/44/30/35, and Leucine-rich repeats, typical (most populated) subfamily
KK1_041993, KK1_039516, KK1_038518, KK1_034607, KK1_033094, KK1_030546, KK1_004384, KK1_015987, KK1_013647, KK1_011102, KK1_006654, KK1_039284 -> Ribosomal protein S21e, and Cytosolic small ribosomal subunit
KK1_033427, KK1_033426, KK1_029900, KK1_015738, KK1_012216 -> Mixed, incl. AAA domain, and Leucine rich repeat 4
KK1_038518, KK1_030546, KK1_013647, KK1_011102, KK1_006654 -> Mixed, incl. Ribosomal_S19e, and Plectin/S10 domain
KK1_046531, KK1_045075, KK1_044933, KK1_044832, KK1_043312, KK1_043118, KK1_042493, KK1_041206, KK1_040568, KK1_040635, KK1_039316, KK1_038925, KK1_038692, KK1_038453, KK1_037647, KK1_036298, KK1_035903, KK1_035904, KK1_035875, KK1_035776, KK1_035184, KK1_033773, KK1_033645, KK1_032295, KK1_032294, KK1_031971, KK1_031878, KK1_030248, KK1_027779, KK1_026245, KK1_026020, KK1_024978, KK1_024332, KK1_001896, KK1_023705, KK1_016211, KK1_016955, KK1_017119, KK1_018203, KK1_019071, KK1_012419, KK1_012554, KK1_013542, KK1_021980, KK1_022667, KK1_008656, KK1_009329, KK1_009352, KK1_009779, KK1_011304, KK1_005611, KK1_005926, KK1_006690, KK1_007178, KK1_007670, KK1_008050, KK1_020310, KK1_020820 -> Leucine rich repeat N-terminal domain, and Malectin domain
KK1_046531, KK1_045075, KK1_044933, KK1_044832, KK1_043312, KK1_043118, KK1_042493, KK1_038925, KK1_038692, KK1_038453, KK1_037647, KK1_036298, KK1_035903, KK1_035904, KK1_035875, KK1_035776, KK1_035184, KK1_033773, KK1_033645, KK1_032295, KK1_032294, KK1_031971, KK1_031878, KK1_030248, KK1_027779, KK1_026245, KK1_026020, KK1_024978, KK1_024332, KK1_001896, KK1_023705, KK1_016211, KK1_016955, KK1_017119, KK1_019071, KK1_012419, KK1_013542, KK1_021980, KK1_022667, KK1_008656, KK1_009329, KK1_009779, KK1_011304, KK1_005611, KK1_005926, KK1_006690, KK1_007178, KK1_007670, KK1_008050, KK1_020310, KK1_020820 -> Leucine rich repeat N-terminal domain, and Malectin domain
